EMBL GEMs Pseudomonas fulva 12 X: Lipopolysaccharide Biosynthesis / Recycling
Organism: Pseudomonas fulva 12 X
37 reactions and 26 genes.
The model file names no subsystems; reactions are grouped by the subsystem or pathway that their identifiers have in BiGG, VMH, KEGG or MetaCyc, so a group may be only a fragment of its pathway.

reaction | equation | compartment | EC | gene rule | PMID
3-deoxy -D-manno-octulosonic -acid 8-phosphate synthase | D-Arabinose 5-phosphate + H2O + Phosphoenolpyruvate -> 3-Deoxy-D-manno-octulosonate 8-phosphate + Phosphate | cytosol | 2.5.1.55 | WP_013792499.1 | -
3-deoxy-manno-octulosonate-8-phosphatase | H2O + 3-Deoxy-D-manno-octulosonate 8-phosphate -> 3-Deoxy-D-manno-2-octulosonate + Phosphate | cytosol | 3.1.3.45 | WP_013792755.1 | -
3-deoxy-manno-octulosonate cytidylyltransferase | CTP + 3-Deoxy-D-manno-2-octulosonate -> CMP-3-deoxy-D-manno-octulosonate + Diphosphate | cytosol | 2.7.7.38 | WP_013791976.1 | -
3-deoxy-D-manno-octulosonic acid transferase | CMP-3-deoxy-D-manno-octulosonate + 2,3,2'3'-Tetrakis(beta-hydroxymyristoyl)-D-glucosaminyl-1,6-beta-D-glucosamine 1,4'-bisphosphate -> CMP + H+ + KDO-lipid IV(A) | cytosol | 2.4.99.12 | WP_013793238.1 | -
3-deoxy-D-manno-octulosonic acid transferase | CMP-3-deoxy-D-manno-octulosonate + KDO-lipid IV(A) -> CMP + H+ + KDO(2)-lipid IV(A) | cytosol | 2.4.99.13 | WP_013793238.1 | -
Endotoxin Synthesis (lauroyl transferase) | Dodecanoyl-ACP (n-C12:0ACP) + KDO(2)-lipid IV(A) -> Acyl carrier protein + KDO(2)-lipid IV(A) with laurate | cytosol | 2.3.1.241 | WP_013789150.1 or WP_013790826.1 | -
UDP-N-acetylglucosamine acyltransferase | (R)-3-Hydroxytetradecanoyl-[acyl-carrier protein] + UDP-N-acetyl-D-glucosamine <-> Acyl carrier protein + UDP-3-O-(3-hydroxytetradecanoyl)-N-acetylglucosamine | cytosol | 2.3.1.129 | WP_013792506.1 or (WP_003245177.1 and WP_013792506.1) | -
UDP-3-O-acetylglucosamine deacetylase | H2O + UDP-3-O-(3-hydroxytetradecanoyl)-N-acetylglucosamine -> Acetate + UDP-3-O-(3-hydroxytetradecanoyl)-D-glucosamine | cytosol | 3.5.1.108 | WP_013792645.1 | -
UDP-3-O-(3-hydroxymyristoyl)glucosamine acyltransferase | (R)-3-Hydroxytetradecanoyl-[acyl-carrier protein] + UDP-3-O-(3-hydroxytetradecanoyl)-D-glucosamine -> Acyl carrier protein + H+ + UDP-2,3-bis(3-hydroxytetradecanoyl)glucosamine | cytosol | 2.3.1.191 | WP_013792508.1 | -
Lipid A disaccaride synthase | 2,3-Bis(3-hydroxytetradecanoyl)-beta-D-glucosaminyl 1-phosphate + UDP-2,3-bis(3-hydroxytetradecanoyl)glucosamine -> H+ + Lipid A Disaccharide + UDP | cytosol | 2.4.1.182 | WP_013792505.1 | -
Tetraacyldisaccharide 4'kinase | ATP + Lipid A Disaccharide -> ADP + H+ + 2,3,2'3'-Tetrakis(beta-hydroxymyristoyl)-D-glucosaminyl-1,6-beta-D-glucosamine 1,4'-bisphosphate | cytosol | 2.7.1.130 | WP_013791978.1 | -
UDP-sugar hydrolase | H2O + UDP-2,3-bis(3-hydroxytetradecanoyl)glucosamine -> 2 H+ + 2,3-Bis(3-hydroxytetradecanoyl)-beta-D-glucosaminyl 1-phosphate + UMP | cytosol | 3.6.1.54 | WP_013791093.1 or WP_013791337.1 | -
Endotoxin Synthesis (myristoyl transferase) | KDO(2)-lipid IV(A) with laurate + Myristoyl-ACP (n-C14:0ACP) -> Acyl carrier protein + KDO(2)-lipid (A) | cytosol | 2.3.1.243 | - | -
Heptosyltransferase I (LPS core synthesis) | ADP-L-glycero-D-manno-heptose + KDO(2)-lipid (A) -> ADP + H+ + Heptosyl-kdo2-lipidA | cytosol | 2.4 | WP_013793264.1 | -
Heptosyltransferase II (LPS core synthesis) | ADP-L-glycero-D-manno-heptose + Heptosyl-kdo2-lipidA -> ADP + H+ + Heptosyl-heptosyl-kdo2-lipidA | cytosol | 2 | WP_013793265.1 | -
Glucosyltransferase (LPS core synthesis) (glucosyl-(1->4Hep1)-heptosyl-(1->3)-heptosyl-(1->5)-kdo2-lipidA) | Heptosyl-heptosyl-kdo2-lipidA + UDPglucose -> H+ + UDP + Glucosyl-heptosyl-heptosyl-kdo2-lipidA | cytosol | - | - | -
Heptosyltransferase (LPS core synthesis) (heptosyl-(1->3Hep2)-glucosyl-(1->4Hep1)-heptosyl-(1->3)-heptosyl-(1->5)-kdo2-lipidA) | ADP-L-glycero-D-manno-heptose + Glucosyl-heptosyl-heptosyl-kdo2-lipidA -> ADP + H+ + Heptosyl-glucosyl-heptosyl-heptosyl-kdo2-lipidA | cytosol | - | - | -
Geobacter metallireucens modelified lipid A transport via ABC system (periplasm) | ATP [cytosol] + H2O [cytosol] + Heptosyl-glucosyl-heptosyl-heptosyl-kdo2-lipidA [cytosol] -> ADP [cytosol] + H+ [cytosol] + Phosphate [cytosol] + Heptosyl-glucosyl-heptosyl-heptosyl-kdo2-lipidA [periplasm] | several | - | WP_013791157.1 | -
4-amino-4-deoxy-L-arabinotransferase (LPS lipid A modification, periplasmic face of membrane)) | Undecaprenyl phosphate-4-amino-4-deoxy-L-arabinose + Heptosyl-glucosyl-heptosyl-heptosyl-kdo2-lipidA -> Undecaprenyl phosphate + 4-Amino-4-deoxy-L-arabinose modified core oligosaccharide lipid A (G. metallireducens, variant 1) | periplasm | - | - | -
G. metallireducens core lipid A transport via ABC system (periplasm to extracellular) | ATP [cytosol] + H2O [cytosol] + 4-Amino-4-deoxy-L-arabinose modified core oligosaccharide lipid A (G. metallireducens, variant 1) [periplasm] -> ADP [cytosol] + H+ [cytosol] + Phosphate [cytosol] + 4-Amino-4-deoxy-L-arabinose modified core oligosaccharide lipid A (G. metallireducens, variant 1) [extracellular space] | several | - | - | -
Undecaprenyl phosphate transport (cytoplasm to periplasm) | Undecaprenyl phosphate [periplasm] -> Undecaprenyl phosphate [cytosol] | several | - | - | -
Galactosyltransferase LPS O antigen biosynthesis | Undecaprenyl phosphate + UDPgalactose -> UMP + Undecaprenyl-diphosphate-galactose | cytosol | - | - | -
Rhamnosyl transferase LPS O antigen biosynthesis | DTDP-L-rhamnose + Undecaprenyl-diphosphate-galactose -> DTDP + H+ + Undecaprenyl-diphosphate-galactose-rhamnose | cytosol | - | - | -
Mannosyl transferase LPS O antigen biosynthesis | GDP-D-mannose + Undecaprenyl-diphosphate-galactose-rhamnose -> GDP + H+ + Undecaprenyl-diphosphate-galactose-rhamnose-mannose | cytosol | - | - | -
Abequosyl transferase LPS O antigen biosynthesis | Undecaprenyl-diphosphate-galactose-rhamnose-mannose + CDP-abequose -> CDP + H+ + Undecaprenyl diphosphate galactose-rhamnose-mannose-abequose | cytosol | - | - | -
Lipid A transport via ABC system (periplasm) | ATP [cytosol] + H2O [cytosol] + KDO(2)-lipid (A) [cytosol] -> ADP [cytosol] + H+ [cytosol] + Phosphate [cytosol] + KDO(2)-lipid (A) [periplasm] | several | - | WP_013791157.1 or WP_013792090.1 or WP_013792350.1 | -
Phosphoethanolamine transferase (c-C16:1) | KDO(2)-lipid (A) + Phosphatidylethanolamine (dihexadec-9enoyl, n-C16:1) -> 1,2-Diacyl-sn-glycerol (dihexadec-9-enoyl, n-C16:1) + Phosphoethanolamine KDO(2)-lipid (A) | periplasm | - | WP_013792572.1 | -
Phosphoethanolamine lipid A transport via vector (periplasm to extracellular) | Phosphoethanolamine KDO(2)-lipid (A) [periplasm] -> Phosphoethanolamine KDO(2)-lipid (A) [extracellular space] | several | - | - | -
Phosphoethanolamine transferase (c-C16:1) | KDO(2)-lipid (A) + Phosphatidylethanolamine (dioctadec-11-enoyl, n-C18:1) -> 1,2-Diacyl-sn-glycerol (dioctadec-11-enoyl, n-C18:1) + Phosphoethanolamine KDO(2)-lipid (A) | periplasm | - | WP_013792572.1 | -
Sedoheptulose 7-phosphate isomerase | Sedoheptulose 7-phosphate -> D-Glycero-D-manno-heptose 7-phosphate | cytosol | 5.3.1.28 | WP_013792034.1 or WP_013792664.1 or WP_013793535.1 | -
D-glycero-D-manno-heptose 7-phosphate kinase | ATP + D-Glycero-D-manno-heptose 7-phosphate -> ADP + D-Glycero-D-manno-heptose 1,7-bisphosphate + H+ | cytosol | - | WP_013791372.1 or WP_013793244.1 | -
D-glycero-D-manno-heptose 1,7-bisphosphate phosphatase | D-Glycero-D-manno-heptose 1,7-bisphosphate + H2O -> D-Glycero-D-manno-heptose 1-phosphate + Phosphate | cytosol | - | - | -
D-glycero-D-manno-hepose 1-phosphate adenyltransferase | ATP + D-Glycero-D-manno-heptose 1-phosphate + H+ -> ADP-D-glycero-D-manno-heptose + Diphosphate | cytosol | 2.7.7.70 | WP_013791372.1 or WP_013793244.1 | -
ADP-D-glycero-D-manno-heptose epimerase | ADP-D-glycero-D-manno-heptose -> ADP-L-glycero-D-manno-heptose | cytosol | 5.1.3.20 | - | -
UDP-glucuronate C-4'' decarboxylase | NAD+ + UDP-D-glucuronate -> CO2 + NADH + UDP-4-keto-pyranose | cytosol | 1.1.1.305 | - | -
UDP-4''-ketopentose:UDP-4-amino-4-deoxy-L-arabinose aminotransferase | L-Glutamate + UDP-4-keto-pyranose <-> 2-Oxoglutarate + Uridine 5''-diphospho-{beta}-4-deoxy-4-amino-L-arabinose | cytosol | 2.6.1.87 | WP_013793249.1 | -
Transport (cytoplasm to periplasm) | Undecaprenyl phosphate-4-amino-4-deoxy-L-arabinose [cytosol] -> Undecaprenyl phosphate-4-amino-4-deoxy-L-arabinose [periplasm] | several | - | - | -